Streptococcus pyogenes NCTC8326
===============================

Carbohydrate-active enzymes of this genome, by CAZy family (locus or protein name [GenBank protein]).
Taxonomy ID: 1314
Lineage: cellular organisms; Bacteria; Bacillati; Bacillota; Bacilli; Lactobacillales; Streptococcaceae; Streptococcus
Glycoside Hydrolases (GH) in 27 proteins; GlycosylTransferases (GT) in 14 proteins; Polysaccharide Lyases (PL) in 4 proteins; Carbohydrate Esterases (CE) in 2 proteins; Carbohydrate-Binding Modules (CBM) in 5 proteins

GH1
  NCTC8326_01701 (LacG) [SQF58161.1]
  NCTC8326_00552 (GmuD) [SQF57040.1]
  NCTC8326_01449 (Bgla_2) [SQF57918.1]
  NCTC8326_00786 (Bgla_1) [SQF57271.1]
GH2
  NCTC8326_00560 (LacZ) [SQF57048.1]
GH13
  NCTC8326_01743 (DexB) [SQF58202.1]
  NCTC8326_01841 (DexS) [SQF58296.1]
GH13+CBM20
  NCTC8326_00805 (AmyA) [SQF57290.1]
GH18
  NCTC8326_00370 (EndoS) [SQF56873.1]
GH23
  NCTC8326_00939 [SQF57421.1]
GH25
  NCTC8326_01429 (Amid_2) [SQF57899.1]
GH32
  NCTC8326_00368 (ScrB) [SQF56871.1]
GH38
  NCTC8326_00548 (MngB) [SQF57036.1]
GH73
  NCTC8326_00405 (Amid_1) [SQF56908.1]
  NCTC8326_01193 [SQF57669.1]
  NCTC8326_01075 [SQF57555.1]
  NCTC8326_01192 (Mur1.2) [SQF57668.1]
  NCTC8326_01325 (LytG) [SQF57796.1]
GH77
  NCTC8326_00814 (MalQ) [SQF57299.1]
GH84
  NCTC8326_00551 (HyL) [SQF57039.1]
GH88
  NCTC8326_01408 (UgL) [SQF57879.1]
GH125
  NCTC8326_00549 [SQF57037.1]
GH170
  NCTC8326_00787 (fragment) [SQF57272.1]
GHnc
  NCTC8326_00692 [SQF57178.1]
  NCTC8326_01922 (IsaA) [SQF58376.1]
GT2
  NCTC8326_01251 (ArnC) [SQF57724.1]
  NCTC8326_01514 (YfdH) [SQF57982.1]
  NCTC8326_01257 (RgpbC) [SQF57730.1]
  NCTC8326_01254 (HyaD) [SQF57727.1]
GT4
  NCTC8326_01508 (YwaG) [SQF57976.1]
  NCTC8326_01258 (RgpaC) [SQF57731.1]
  NCTC8326_01509 [SQF57977.1]
GT28
  NCTC8326_00611 (MurG) [SQF57098.1]
GT35
  NCTC8326_00815 (GlgP) [SQF57300.1]
GT51
  NCTC8326_00135 (PbpD) [SQF56649.1]
  NCTC8326_01813 (PonA) [SQF58270.1]
  NCTC8326_00500 (Pbp1A) [SQF57000.1]
GT81
  NCTC8326_01480 [SQF57949.1]
GT119
  NCTC8326_01423 (FtsW) [SQF57893.1]
PL8
  NCTC8326_01044 (HylA) [SQF57524.1]
PL12
  NCTC8326_01412 [SQF57883.1]
PL16
  NCTC8326_00684 [SQF57170.1]
  NCTC8326_01331 [SQF57802.1]
CE4
  NCTC8326_00746 (DeadD) [SQF57231.1]
CE9
  NCTC8326_00466 (NagA) [SQF56967.1]
CBM34+GH13
  NCTC8326_00804 (AmyB) [SQF57289.1]
CBM41+CBM41+CBM48+GH13
  NCTC8326_01742 (PulA) [SQF58201.1]
CBM50
  NCTC8326_01564 [SQF58032.1]